A KEGG organism pathway
Organism: Campylobacter californiensis (Prokaryotes > Bacteria > Campylobacterota > Campylobacter)
Projected from a reference pathway through KEGG orthologs, so not all of it need apply to this organism.

Reactions
- UDP-N-acetyl-alpha-D-glucosamine => UDP-N-acetyl-3-(1-carboxyvinyl)-D-glucosamine. Phosphoenolpyruvate + UDP-N-acetyl-alpha-D-glucosamine <=> UDP-N-acetyl-3-(1-carboxyvinyl)-D-glucosamine + Orthophosphate (R00660, EC 2.5.1.7). Catalysed by UDP-N-acetylglucosamine 1-carboxyvinyltransferase: murA (CCAL_0905).
- UDP-N-acetyl-3-(1-carboxyvinyl)-D-glucosamine => UDP-N-acetylmuramate. UDP-N-acetylmuramate + NAD+ <=> UDP-N-acetyl-3-(1-carboxyvinyl)-D-glucosamine + NADH + H+ (R03191, EC 1.3.1.98). Catalysed by UDP-N-acetylmuramate dehydrogenase: murB (CCAL_1642).
- UDP-N-acetylmuramate => UDP-N-acetylmuramoyl-L-alanine. ATP + UDP-N-acetylmuramate + L-Alanine <=> ADP + Orthophosphate + UDP-N-acetylmuramoyl-L-alanine (R03193, EC 6.3.2.8). Catalysed by UDP-N-acetylmuramate--alanine ligase: murC (CCAL_0400).
- UDP-N-acetylmuramoyl-L-alanine => UDP-N-acetylmuramoyl-L-alanyl-D-glutamate. ATP + UDP-N-acetylmuramoyl-L-alanine + D-Glutamate <=> ADP + Orthophosphate + UDP-N-acetylmuramoyl-L-alanyl-D-glutamate (R02783, EC 6.3.2.9). Catalysed by UDP-N-acetylmuramoylalanine--D-glutamate ligase: murD (CCAL_0270).
- UDP-N-acetylmuramoyl-L-alanyl-gamma-D-glutamyl-L-lysine + D-Alanyl-D-alanine => UDPMurNAc(oyl-L-Ala-D-gamma-Glu-L-Lys-D-Ala-D-Ala). ATP + UDP-N-acetylmuramoyl-L-alanyl-gamma-D-glutamyl-L-lysine + D-Alanyl-D-alanine <=> ADP + Orthophosphate + UDPMurNAc(oyl-L-Ala-D-gamma-Glu-L-Lys-D-Ala-D-Ala) (R04573, EC 6.3.2.10). Catalysed by UDP-N-acetylmuramoyl-tripeptide--D-alanyl-D-alanine ligase: murF (CCAL_0807).
- UDPMurNAc(oyl-L-Ala-D-gamma-Glu-L-Lys-D-Ala-D-Ala) + di-trans,poly-cis-Undecaprenyl phosphate => MurAc(oyl-L-Ala-D-gamma-Glu-L-Lys-D-Ala-D-Ala)-diphospho-undecaprenol. UDPMurNAc(oyl-L-Ala-D-gamma-Glu-L-Lys-D-Ala-D-Ala) + di-trans,poly-cis-Undecaprenyl phosphate <=> UMP + MurAc(oyl-L-Ala-D-gamma-Glu-L-Lys-D-Ala-D-Ala)-diphospho-undecaprenol (R05629, EC 2.7.8.13). Catalysed by phospho-N-acetylmuramoyl-pentapeptide-transferase: mraY (CCAL_0271).
- MurAc(oyl-L-Ala-D-gamma-Glu-L-Lys-D-Ala-D-Ala)-diphospho-undecaprenol => Undecaprenyl-diphospho-N-acetylmuramoyl-(N-acetylglucosamine)-L-alanyl-gamma-D-glutamyl-L-lysyl-D-alanyl-D-alanine. MurAc(oyl-L-Ala-D-gamma-Glu-L-Lys-D-Ala-D-Ala)-diphospho-undecaprenol + UDP-N-acetyl-alpha-D-glucosamine <=> Undecaprenyl-diphospho-N-acetylmuramoyl-(N-acetylglucosamine)-L-alanyl-gamma-D-glutamyl-L-lysyl-D-alanyl-D-alanine + UDP (R05662, EC 2.4.1.227). Catalysed by UDP-N-acetylglucosamine--N-acetylmuramyl-(pentapeptide) pyrophosphoryl-undecaprenol N-acetylglucosamine transferase: murG (CCAL_0916).
- UDP-N-acetylmuramoyl-L-alanyl-D-glutamate => UDP-N-acetylmuramoyl-L-alanyl-gamma-D-glutamyl-meso-2,6-diaminopimelate. ATP + UDP-N-acetylmuramoyl-L-alanyl-D-glutamate + meso-2,6-Diaminoheptanedioate <=> ADP + Orthophosphate + UDP-N-acetylmuramoyl-L-alanyl-gamma-D-glutamyl-meso-2,6-diaminopimelate (R02788, EC 6.3.2.13). Catalysed by UDP-N-acetylmuramoyl-L-alanyl-D-glutamate--2,6-diaminopimelate ligase: murE (CCAL_1677).
- UDP-N-acetylmuramoyl-L-alanyl-gamma-D-glutamyl-meso-2,6-diaminopimelate + D-Alanyl-D-alanine => UDP-N-acetylmuramoyl-L-alanyl-D-glutamyl-6-carboxy-L-lysyl-D-alanyl-D-alanine. ATP + UDP-N-acetylmuramoyl-L-alanyl-gamma-D-glutamyl-meso-2,6-diaminopimelate + D-Alanyl-D-alanine <=> ADP + Orthophosphate + UDP-N-acetylmuramoyl-L-alanyl-D-glutamyl-6-carboxy-L-lysyl-D-alanyl-D-alanine (R04617, EC 6.3.2.10). Catalysed by UDP-N-acetylmuramoyl-tripeptide--D-alanyl-D-alanine ligase: murF.
- UDP-N-acetylmuramoyl-L-alanyl-D-glutamyl-6-carboxy-L-lysyl-D-alanyl-D-alanine + di-trans,poly-cis-Undecaprenyl phosphate => Undecaprenyl-diphospho-N-acetylmuramoyl-L-alanyl-D-glutamyl-meso-2,6-diaminopimeloyl-D-alanyl-D-alanine. UDP-N-acetylmuramoyl-L-alanyl-D-glutamyl-6-carboxy-L-lysyl-D-alanyl-D-alanine + di-trans,poly-cis-Undecaprenyl phosphate <=> UMP + Undecaprenyl-diphospho-N-acetylmuramoyl-L-alanyl-D-glutamyl-meso-2,6-diaminopimeloyl-D-alanyl-D-alanine (R05630, EC 2.7.8.13). Catalysed by phospho-N-acetylmuramoyl-pentapeptide-transferase: mraY.
- Undecaprenyl-diphospho-N-acetylmuramoyl-L-alanyl-D-glutamyl-meso-2,6-diaminopimeloyl-D-alanyl-D-alanine => Undecaprenyl-diphospho-N-acetylmuramoyl-(N-acetylglucosamine)-L-alanyl-D-glutamyl-meso-2,6-diaminopimeloyl-D-alanyl-D-alanine. Undecaprenyl-diphospho-N-acetylmuramoyl-L-alanyl-D-glutamyl-meso-2,6-diaminopimeloyl-D-alanyl-D-alanine + UDP-N-acetyl-alpha-D-glucosamine <=> Undecaprenyl-diphospho-N-acetylmuramoyl-(N-acetylglucosamine)-L-alanyl-D-glutamyl-meso-2,6-diaminopimeloyl-D-alanyl-D-alanine + UDP (R05032, EC 2.4.1.227). Catalysed by UDP-N-acetylglucosamine--N-acetylmuramyl-(pentapeptide) pyrophosphoryl-undecaprenol N-acetylglucosamine transferase: murG.
- UDP-N-acetyl-3-(1-carboxyvinyl)-D-glucosamine => UDP-N-acetylmuramate. UDP-N-acetylmuramate + NADP+ <=> UDP-N-acetyl-3-(1-carboxyvinyl)-D-glucosamine + NADPH + H+ (R03192, EC 1.3.1.98). Catalysed by UDP-N-acetylmuramate dehydrogenase: murB.
- D-Alanine <=> D-Alanyl-D-alanine. ATP + 2 D-Alanine <=> ADP + Orthophosphate + D-Alanyl-D-alanine (R01150, EC 6.3.2.4). Catalysed by D-alanine-D-alanine ligase: ddlA (CCAL_0804).
- trans,trans-Farnesyl diphosphate => di-trans,poly-cis-Undecaprenyl diphosphate. trans,trans-Farnesyl diphosphate + 8 Isopentenyl diphosphate <=> di-trans,poly-cis-Undecaprenyl diphosphate + 8 Diphosphate (R06447, EC 2.5.1.31). Catalysed by undecaprenyl diphosphate synthase: ispU (CCAL_0778).
- di-trans,poly-cis-Undecaprenyl diphosphate => di-trans,poly-cis-Undecaprenyl phosphate. di-trans,poly-cis-Undecaprenyl diphosphate + H2O <=> di-trans,poly-cis-Undecaprenyl phosphate + Orthophosphate (R05627, EC 3.6.1.27). Catalysed by undecaprenyl-diphosphatase: bacA (CCAL_1671).

Other genes on the map
- ftsI (CCAL_1184): cell division protein FtsI (penicillin-binding protein 3) [K03587; EC 3.4.16.4]
- ftsW (CCAL_0915): peptidoglycan glycosyltransferase [K03588; EC 2.4.99.28]
- pbpA (CCAL_1191): penicillin-binding protein 1A [K05366; EC 2.4.99.28, 3.4.16.4]
- pbpB (CCAL_0851): penicillin-binding protein 1C [K05367; EC 2.4.99.28]
- mrdA (CCAL_0532): penicillin-binding protein 2 [K05515; EC 3.4.16.4]
- rodA (CCAL_0584): peptidoglycan glycosyltransferase [K05837; EC 2.4.99.28]

The pathway described above: Peptidoglycan biosynthesis - Campylobacter californiensis
KEGG pathway ccaq00550
Class: Metabolism > Glycan biosynthesis and metabolism
